# Methane metabolism - Caldicellulosiruptor morganii
KEGG pathway cmor00680
Organism: Caldicellulosiruptor morganii (Prokaryotes > Bacteria > other Bacillota > Caldicellulosiruptor)
Genes are placed on KEGG's reference pathway by orthology. The organism may not use every step.
Class: Metabolism > Energy metabolism

Methane is metabolized principally by methanotrophs and methanogens in the global carbon cycle. Methanotrophs consume methane as the only source of carbon, while methanogens produce methane as a metabolic byproduct. Methylotrophs, which are microorganisms that can obtain energy for growth by oxidizing one-carbon compounds, such as methanol and methane, are situated between methanotrophs and methanogens. Methanogens can obtain energy for growth by converting a limited number of substrates to methane under anaerobic conditions. Three types of methanogenic pathways are known: CO2 to methane, methanol to methane, and acetate to methane. Methanogens use 2-mercaptoethanesulfonate (CoM; coenzyme M) as the terminal methyl carrier in methanogenesis and have four enzymes for CoM biosynthesis. Coenzyme B-Coenzyme M heterodisulfide reductase (Hdr), requiring for the final reaction steps of methanogenic pathway, is divided into two types: cytoplasmic HdrABC in most methanogens and membrane-bound HdrED in Methanosarcina species. In methanotrophs and methyltrophs methane is oxidized to form formaldehyde, which is at the diverging point for further oxidation to CO2 for energy source and assimilation for biosynthesis. There are three pathways that convert formaldehyde to C2 or C3 compounds: serine pathway, ribulose monophosphate pathway, and xylulose monophosphate pathway. The first two pathways are found in prokaryotes and the third is found in yeast. As a special case of methylotrophs, various amines can be used as carbon sources in trimethylamine metabolism.

Serine biosynthesis, glycerate-3P => serine (module M00020, partly present):
1) 3-Phospho-D-glycerate => 3-Phosphonooxypyruvate. 3-Phospho-D-glycerate + NAD+ <=> 3-Phosphonooxypyruvate + NADH + H+ (R01513, EC 1.1.1.95). Catalysed by D-3-phosphoglycerate dehydrogenase / 2-oxoglutarate reductase: serA (OTK00_001906).
2) 3-Phosphonooxypyruvate => O-Phospho-L-serine. Reaction R04173. No gene is listed for this step.
3) O-Phospho-L-serine => L-Serine. O-Phospho-L-serine + H2O <=> L-Serine + Orthophosphate (R00582, EC 3.1.3.3). Catalysed by phosphoserine phosphatase: OTK00_001306.

Formaldehyde assimilation, ribulose monophosphate pathway (module M00345, partly present):
1) D-Ribulose 5-phosphate + Formaldehyde => D-arabino-Hex-3-ulose 6-phosphate. Reaction R05338. No gene is listed for this step.
2) D-arabino-Hex-3-ulose 6-phosphate => D-Fructose 6-phosphate. Reaction R05339. No gene is listed for this step.
3) D-Fructose 6-phosphate => D-Fructose 1,6-bisphosphate. ATP + D-Fructose 6-phosphate <=> ADP + D-Fructose 1,6-bisphosphate (R00756, EC 2.7.1.11). Catalysed by 6-phosphofructokinase 1: pfkA (OTK00_001365); ATP-dependent phosphofructokinase / diphosphate-dependent phosphofructokinase: OTK00_000793.
4) D-Fructose 1,6-bisphosphate <=> D-Glyceraldehyde 3-phosphate. D-Fructose 1,6-bisphosphate <=> Glycerone phosphate + D-Glyceraldehyde 3-phosphate (R01068, EC 4.1.2.13). Catalysed by fructose-bisphosphate aldolase, class II: fba (OTK00_002044).

Further reactions:
  Glycine => L-Serine. 5,10-Methylenetetrahydrofolate + Glycine + H2O <=> Tetrahydrofolate + L-Serine (R00945, EC 2.1.2.1). Catalysed by glycine hydroxymethyltransferase: OTK00_001042.
  2-Phospho-D-glycerate <=> Phosphoenolpyruvate. 2-Phospho-D-glycerate <=> Phosphoenolpyruvate + H2O (R00658, EC 4.2.1.11). Catalysed by enolase 1/2/3: eno (OTK00_001151), eno (OTK00_001206), eno (OTK00_001232).
  CO2 => Formylmethanofuran. Formylmethanofuran + 2 Oxidized ferredoxin + H2O <=> Methanofuran + 2 Reduced ferredoxin + CO2 + 2 H+ (R03015, EC 1.2.7.12). Catalysed by formylmethanofuran dehydrogenase subunit E: OTK00_000133.
  Acetate <=> Acetyl phosphate. ATP + Acetate <=> ADP + Acetyl phosphate (R00315, EC 2.7.2.1). Catalysed by acetate kinase: OTK00_001066.
  Acetyl phosphate <=> Acetyl-CoA. Acetyl-CoA + Orthophosphate <=> CoA + Acetyl phosphate (R00230, EC 2.3.1.8). Catalysed by phosphate acetyltransferase: pta (OTK00_001065).
  (2R)-O-Phospho-3-sulfolactate => (2R)-3-Sulfolactate. (2R)-O-Phospho-3-sulfolactate + H2O <=> (2R)-3-Sulfolactate + Orthophosphate (R05789, EC 3.1.3.71). Catalysed by 2-phosphosulfolactate phosphatase: OTK00_000139.
  CO2 <=> CO. CO + H2O + 2 Oxidized ferredoxin <=> CO2 + 2 Reduced ferredoxin + 2 H+ (R07157, EC 1.2.7.4). Catalysed by anaerobic carbon-monoxide dehydrogenase iron sulfur subunit: OTK00_000295, OTK00_000331, OTK00_000673.
  L-Serine => 5,10-Methylenetetrahydromethanopterin. L-Serine + 5,6,7,8-Tetrahydromethanopterin <=> 5,10-Methylenetetrahydromethanopterin + Glycine + H2O (R09099, EC 2.1.2.1). Catalysed by glycine hydroxymethyltransferase: OTK00_001042.
  2-Phospho-D-glycerate <=> 3-Phospho-D-glycerate (R01518, EC 5.4.2.12). Catalysed by 2,3-bisphosphoglycerate-independent phosphoglycerate mutase: gpmI (OTK00_001150).
  Formylmethanofuran => Formate. Formylmethanofuran + H2O <=> Formate + Methanofuran (R08060, EC 1.2.7.12). Catalysed by formylmethanofuran dehydrogenase subunit E: OTK00_000133.
  Acetyl-CoA => Pyruvate. 2 Reduced ferredoxin + Acetyl-CoA + CO2 + 2 H+ <=> 2 Oxidized ferredoxin + Pyruvate + CoA (R01196, EC 1.2.7.1). Catalysed by pyruvate ferredoxin oxidoreductase alpha subunit: OTK00_000906, porA (OTK00_001710); pyruvate ferredoxin oxidoreductase beta subunit: OTK00_001709; pyruvate ferredoxin oxidoreductase delta subunit: OTK00_001711; pyruvate ferredoxin oxidoreductase gamma subunit: OTK00_000905, OTK00_001712.

Compounds on the reference map, across all species:
CO2; Pyruvate; Acetyl-CoA; Acetate; Oxaloacetate; Glycine; Glyoxylate; Formate; L-Serine; Formaldehyde; Phosphoenolpyruvate; L-Tyrosine; D-Fructose 6-phosphate; Tetrahydrofolate; Glycerone phosphate; D-Glyceraldehyde 3-phosphate; Methanol; 5,10-Methylenetetrahydrofolate; (S)-Malate; Hydroxypyruvate; Glycerone; 3-Phospho-D-glycerate; D-Ribulose 5-phosphate; Methylamine; Acetyl phosphate; D-Xylulose 5-phosphate; CO; D-Glycerate; 2-Oxoadipate; D-Fructose 1,6-bisphosphate; Tyramine; Dimethylamine; Trimethylamine; Sulfoacetaldehyde; 2-Phospho-D-glycerate; Methanofuran; Coenzyme F420; Formylmethanofuran; O-Phospho-L-serine; S-Formylglutathione; N-Methyl-L-glutamate; Reduced coenzyme F420; Trimethylamine N-oxide; 5,6,7,8-Tetrahydromethanopterin; 5-Formyl-5,6,7,8-tetrahydromethanopterin; Methane; 3-Phosphonooxypyruvate; Coenzyme M; 2-(Methylthio)ethanesulfonate; 5,10-Methenyltetrahydromethanopterin; L-Malyl-CoA; 5,10-Methylenetetrahydromethanopterin; 5-Methyl-5,6,7,8-tetrahydromethanopterin; Coenzyme B; 5-Amino-6-(1-D-ribitylamino)uracil; Coenzyme M 7-mercaptoheptanoylthreonine-phosphate heterodisulfide; 3-Sulfopyruvate; D-arabino-Hex-3-ulose 6-phosphate; (2R)-O-Phospho-3-sulfolactate; (2R)-3-Sulfolactate; S-(Hydroxymethyl)glutathione; (R)-(Homo)2-citrate; 2-Oxopimelate; 2-Oxosuberate; 7-Oxoheptanoic acid; 7-Mercaptoheptanoic acid; 7-Mercaptoheptanoylthreonine; (-)-threo-Iso(homo)2-citrate; (R)-(Homo)3-citrate; (-)-threo-Iso(homo)3-citrate; 5-Methyl-H4SPT; Tetrahydrosarcinapterin; Coenzyme F420-3; Coenzyme F420-1; Coenzyme F420-0; 7,8-Didemethyl-8-hydroxy-5-deazariboflavin; (2S)-Lactyl-2-diphospho-5'-guanosine; (2S)-2-Phospholactate; cis-(Homo)2-aconitate; cis-(Homo)3-aconitate; gamma-Glutamyltyramine; (5-Formylfuran-3-yl)methyl phosphate; [5-(Aminomethyl)furan-3-yl]methyl phosphate; [5-(Aminomethyl)furan-3-yl]methyl diphosphate; (4-{4-[2-(gamma-L-Glutamylamino)ethyl]phenoxymethyl}furan-2-yl)methanamine; 5-Amino-5-(4-hydroxybenzyl)-6-(D-ribitylimino)-5,6-dihydrouracil; Dehydro coenzyme F420-0; Enolpyruvoyl-2-diphospho-5'-guanosine

Related pathways:
  Glycolysis / Gluconeogenesis; Pentose phosphate pathway; Glycine, serine and threonine metabolism; Lysine biosynthesis; Glyoxylate and dicarboxylate metabolism; Other carbon fixation pathways; Riboflavin metabolism; Folate biosynthesis; Nitrogen metabolism; Sulfur metabolism
